# Multi-process regulation > Rop-GTPase regulatory system > ROP GTPase effector activities > GTPase effector (RIC)

Organism: Oryza sativa ssp. japonica
Source: MapMan bin assignment (PLAZA 5.0)

Genes assigned to this bin (4):
LOC107278085 LOC4341859 LOC4343109 LOC107278727

Identifier: 27.4.5.2
Parent bin: Multi-process regulation > Rop-GTPase regulatory system > ROP GTPase effector activities
